# Protein translocation > mitochondrion > outer mitochondrion membrane TOM translocation system > component Tom40

Organism: Triticum turgidum
Source: MapMan bin assignment (PLAZA 5.0)

Genes assigned to this bin (4):
TRITD3Av1G093950, TRITD4Bv1G110090, TRITD4Av1G065900, TRITD3Bv1G094400

Identifier: 23.2.1.6
Parent bin: Protein translocation > mitochondrion > outer mitochondrion membrane TOM translocation system
